L-phenylalanine degradation in Mesorhizobium kowhaii

Class: Amino-acid degradation. Proteins placed by automatic annotation (unreviewed entries).

Sub-pathway: acetoacetate and fumarate from L-phenylalanine
Step 1 of 6: phenylalanine 4-monooxygenase (EC 1.14.16.1). Genes: B5V02_16650 (A0A2W7C4S7)
  (6R)-L-erythro-5,6,7,8-tetrahydrobiopterin + L-phenylalanine + O2 = (4aS,6R)-4a-hydroxy-L-erythro-5,6,7,8-tetrahydrobiopterin + L-tyrosine [RHEA:20273]
Step 4 of 6: homogentisate 1,2-dioxygenase (EC 1.13.11.5). Genes: hmgA (B5V02_19765, A0A2W7C1W4)
  homogentisate + O2 = 4-maleylacetoacetate + H(+) [RHEA:15449]
